Organism: Campylobacter blaseri. Proteins placed by automatic annotation (unreviewed entries).

Sub-pathway: malonyl-CoA from acetyl-CoA
Step 1 of 1: biotin carboxylase (EC 6.3.4.14). Genes: accC (CQ405_01475, A0A2P8R414)
  N(6)-biotinyl-L-lysyl-[protein] + hydrogencarbonate + ATP = N(6)-carboxybiotinyl-L-lysyl-[protein] + ADP + phosphate + H(+) [RHEA:13501]
Step 1 of 1: acetyl-CoA carboxytransferase (EC 2.1.3.15). Genes: accD (CQ405_07260, A0A2P8QZB7), accA (CQ405_04285, A0A2P8R1C2)
  N(6)-carboxybiotinyl-L-lysyl-[protein] + acetyl-CoA = N(6)-biotinyl-L-lysyl-[protein] + malonyl-CoA [RHEA:54728]

Pathway: malonyl-CoA biosynthesis (lipid metabolism) in Campylobacter blaseri.
